Pathway: Amino sugar and nucleotide sugar metabolism - Fervidobacterium ngatamarikiense
KEGG pathway fng00520
Organism: Fervidobacterium ngatamarikiense (Prokaryotes > Bacteria > Thermotogota > Fervidobacterium)
Genes are placed on KEGG's reference pathway by orthology. The organism may not use every step.
Only part of this genome's gene assignments is listed here.
Class: Metabolism > Glycan biosynthesis and metabolism

## UDP-GlcNAc biosynthesis, prokaryotes, Fru-6P => UDP-GlcNAc (module M00909, complete in this genome)
(1) D-Fructose 6-phosphate => D-Glucosamine 6-phosphate. Reaction R00768.
(2) D-Glucosamine 6-phosphate <=> alpha-D-Glucosamine 1-phosphate. alpha-D-Glucosamine 1-phosphate <=> D-Glucosamine 6-phosphate (R02060, EC 5.4.2.10). Catalysed by phosphoglucosamine mutase: glmM (JM64_00300).
(3) alpha-D-Glucosamine 1-phosphate => N-Acetyl-alpha-D-glucosamine 1-phosphate. Acetyl-CoA + alpha-D-Glucosamine 1-phosphate <=> CoA + N-Acetyl-alpha-D-glucosamine 1-phosphate (R05332, EC 2.3.1.157). Catalysed by bifunctional UDP-N-acetylglucosamine pyrophosphorylase / glucosamine-1-phosphate N-acetyltransferase: glmU (JM64_02560).
(4) N-Acetyl-alpha-D-glucosamine 1-phosphate => UDP-N-acetyl-alpha-D-glucosamine. UTP + N-Acetyl-alpha-D-glucosamine 1-phosphate <=> Diphosphate + UDP-N-acetyl-alpha-D-glucosamine (R00416, EC 2.7.7.23). Catalysed by bifunctional UDP-N-acetylglucosamine pyrophosphorylase / glucosamine-1-phosphate N-acetyltransferase: glmU.

## UDP-Galf biosynthesis, UDP-Glc => UDP-Galf (module M01004, complete in this genome)
(1) UDP-glucose <=> UDP-alpha-D-galactose (R00291, EC 5.1.3.2). Catalysed by UDP-glucose 4-epimerase: JM64_04655.
(2) UDP-alpha-D-galactose <=> UDP-alpha-D-galactofuranose (R00505, EC 5.4.99.9). Catalysed by UDP-galactopyranose mutase: JM64_06540.

## Further reactions
* D-Mannose 6-phosphate <=> D-Mannose 1-phosphate (R01818, EC 5.4.2.8). Catalysed by phosphomannomutase: JM64_00955.
* alpha-D-Galactose => alpha-D-Galactose 1-phosphate. ATP + alpha-D-Galactose <=> ADP + alpha-D-Galactose 1-phosphate (R01092, EC 2.7.1.6). Catalysed by galactokinase: JM64_02765.
* Chitobiose => N-Acetyl-D-glucosamine. Chitobiose + H2O <=> 2 N-Acetyl-D-glucosamine (R00022, EC 3.2.1.52). Catalysed by beta-N-acetylhexosaminidase: JM64_08045.
* N-Acetylmuramic acid 6-phosphate <=> N-Acetyl-D-glucosamine 6-phosphate. (R)-Lactate + N-Acetyl-D-glucosamine 6-phosphate <=> N-Acetylmuramic acid 6-phosphate + H2O (R08555, EC 4.2.1.126). Catalysed by N-acetylmuramic acid 6-phosphate etherase: murQ (JM64_08040).
* D-Glucose 1-phosphate <=> ADP-glucose. ATP + D-Glucose 1-phosphate <=> Diphosphate + ADP-glucose (R00948, EC 2.7.7.27). Catalysed by glucose-1-phosphate adenylyltransferase: JM64_01905, JM64_01910.
* D-Glucose 1-phosphate => dTDP-glucose. dTTP + D-Glucose 1-phosphate <=> Diphosphate + dTDP-glucose (R02328, EC 2.7.7.24). Catalysed by glucose-1-phosphate thymidylyltransferase: JM64_06565.
* UDP-L-arabinose <=> UDP-L-arabinofuranose (R09009, EC 5.4.99.9). Catalysed by UDP-galactopyranose mutase: JM64_06540.
* D-Fructose => D-Fructose 6-phosphate. ATP + D-Fructose <=> ADP + D-Fructose 6-phosphate (R00760, EC 2.7.1.4). Catalysed by fructokinase: JM64_04035.

## Modules complete in this genome
* UDP-Gal biosynthesis, Gal => UDP-Gal (M00554)
* UDP-GlcNAc biosynthesis, prokaryotes, Fru-6P => UDP-GlcNAc (M00909)
* UDP-MurNAc biosynthesis, Fru-6P => UDP-MurNAc (M00995)
* UDP-Galf biosynthesis, UDP-Glc => UDP-Galf (M01004)
